L-valine biosynthesis in Psychrobacter aquaticus CMS 56

Class: Amino-acid biosynthesis. Proteins placed by automatic annotation (unreviewed entries).

Sub-pathway: L-valine from pyruvate
Step 1 of 4: acetolactate synthase (EC 2.2.1.6). Genes: M917_0747 (U4TCK1), M917_0746 (U4TDC5)
  2 pyruvate + H(+) = (2S)-2-acetolactate + CO2 [RHEA:25249]
Step 2 of 4: ketol-acid reductoisomerase (NADP(+)) (EC 1.1.1.86); ketol-acid reductoisomerase [NAD(P)(+)] (EC 1.1.1.383). Genes: ilvC (M917_0748, U4T6D2)
  (2R)-2,3-dihydroxy-3-methylbutanoate + NADP(+) = (2S)-2-acetolactate + NADPH + H(+) [RHEA:22068]
  (2R,3R)-2,3-dihydroxy-3-methylpentanoate + NADP(+) = (S)-2-ethyl-2-hydroxy-3-oxobutanoate + NADPH + H(+) [RHEA:13493]
Step 3 of 4: dihydroxy-acid dehydratase (EC 4.2.1.9). Genes: ilvD (M917_2150, U4T7U1)
  (2R,3R)-2,3-dihydroxy-3-methylpentanoate = (S)-3-methyl-2-oxopentanoate + H2O [RHEA:27694]
  (2R)-2,3-dihydroxy-3-methylbutanoate = 3-methyl-2-oxobutanoate + H2O [RHEA:24809]
Step 4 of 4: branched-chain-amino-acid transaminase (EC 2.6.1.42). Genes: ilvE (M917_2039, U4T895)
  L-isoleucine + 2-oxoglutarate = (S)-3-methyl-2-oxopentanoate + L-glutamate [RHEA:24801]
  L-valine + 2-oxoglutarate = 3-methyl-2-oxobutanoate + L-glutamate [RHEA:24813]
  L-leucine + 2-oxoglutarate = 4-methyl-2-oxopentanoate + L-glutamate [RHEA:18321]
